Tetrahydrofolate interconversion in Oikopleura dioica

Class: One-carbon metabolism. Proteins placed by automatic annotation (unreviewed entries).

Member: glycine hydroxymethyltransferase (EC 2.1.2.1). Genes: GSOID_T00015831001 (E4X1S9)
  (6R)-5,10-methylene-5,6,7,8-tetrahydrofolate + glycine + H2O = (6S)-5,6,7,8-tetrahydrofolate + L-serine [RHEA:15481]
Member: methenyltetrahydrofolate cyclohydrolase (EC 3.5.4.9); formate--tetrahydrofolate ligase (EC 6.3.4.3). Genes: GSOID_T00003012001 (E4XT81)
  (6R)-5,10-methenyltetrahydrofolate + H2O = (6R)-10-formyltetrahydrofolate + H(+) [RHEA:23700]
  (6S)-5,6,7,8-tetrahydrofolate + formate + ATP = (6R)-10-formyltetrahydrofolate + ADP + phosphate [RHEA:20221]
